A KEGG organism pathway
Organism: Tateyamaria omphalii (Prokaryotes > Bacteria > Alphaproteobacteria > Tateyamaria)
Projected from a reference pathway through KEGG orthologs, so not all of it need apply to this organism.

[Reaction sequence 1]
1. L-Glutamate => gamma-L-Glutamyl-L-cysteine. ATP + L-Glutamate + L-Cysteine <=> ADP + Orthophosphate + gamma-L-Glutamyl-L-cysteine (R00894, EC 6.3.2.2). Catalysed by glutamate---cysteine ligase: BWR18_11980; glutamate---cysteine ligase / carboxylate-amine ligase: BWR18_10750.
2. gamma-L-Glutamyl-L-cysteine => Glutathione. ATP + gamma-L-Glutamyl-L-cysteine + Glycine <=> ADP + Orthophosphate + Glutathione (R00497, EC 6.3.2.3). Catalysed by glutathione synthase: BWR18_18870.

[Further reactions]
  5-Oxoproline => L-Glutamate. ATP + 5-Oxoproline + 2 H2O <=> ADP + Orthophosphate + L-Glutamate (R00251, EC 3.5.2.9). Catalysed by 5-oxoprolinase (ATP-hydrolysing) subunit A: BWR18_15470; 5-oxoprolinase (ATP-hydrolysing) subunit C: BWR18_15465.
  NADPH + Glutathione disulfide => NADP+ + Glutathione. 2 Glutathione + NADP+ <=> Glutathione disulfide + NADPH + H+ (R00115, EC 1.8.1.7). Catalysed by glutathione reductase (NADPH): BWR18_01845, BWR18_04775.
  Glutathione => Glutathione disulfide. Hydrogen peroxide + 2 Glutathione <=> Glutathione disulfide + 2 H2O (R00274, EC 1.11.1.9). Catalysed by glutathione peroxidase: BWR18_17295.
  Glutathione => Cys-Gly + L-Glutamate. Glutathione + H2O <=> Cys-Gly + L-Glutamate (R00494, EC 3.4.19.13). Catalysed by gamma-glutamyltranspeptidase / glutathione hydrolase: BWR18_17875.
  Cys-Gly => Glycine + L-Cysteine. Cys-Gly + H2O <=> L-Cysteine + Glycine (R00899, EC 3.4.11.1, 3.4.11.2). Catalysed by leucyl aminopeptidase: BWR18_06355, BWR18_15925; aminopeptidase N: BWR18_09050.
  Glutathione + L-Amino acid => (5-L-Glutamyl)-L-amino acid + Cys-Gly. Glutathione + L-Amino acid <=> Cys-Gly + (5-L-Glutamyl)-L-amino acid (R01262, EC 2.3.2.2). Catalysed by gamma-glutamyltranspeptidase / glutathione hydrolase: BWR18_17875.
  RX + Glutathione => R-S-Glutathione. RX + Glutathione <=> Halide + R-S-Glutathione (R03522, EC 2.5.1.18). Catalysed by glutathione S-transferase: BWR18_03155, BWR18_18245, BWR18_01770, BWR18_18885, BWR18_08815, BWR18_08820, BWR18_17265, BWR18_04760, BWR18_07085, BWR18_16060.
  R-S-Glutathione => R-S-Cysteinylglycine + L-Glutamate. R-S-Glutathione + H2O <=> R-S-Cysteinylglycine + L-Glutamate (R03916, EC 2.3.2.2). Catalysed by gamma-glutamyltranspeptidase / glutathione hydrolase: BWR18_17875.
  R-S-Cysteinylglycine => S-Substituted L-cysteine + Glycine. R-S-Cysteinylglycine + H2O <=> S-Substituted L-cysteine + Glycine (R04951, EC 3.4.11.1, 3.4.11.2). Catalysed by leucyl aminopeptidase: BWR18_06355, BWR18_15925; aminopeptidase N: BWR18_09050.
  Glutathione <=> Cys-Gly + 5-Oxoproline (R11861, EC 4.3.2.7). Catalysed by glutathione-specific gamma-glutamylcyclotransferase: BWR18_11675.
  Glutathione => Glutathione disulfide. 2 Glutathione + ROOH <=> Glutathione disulfide + H2O + ROH (R12578, EC 1.11.1.27). Catalysed by glutaredoxin/glutathione-dependent peroxiredoxin: BWR18_14870.
  NADP+ => NADPH. Isocitrate + NADP+ <=> 2-Oxoglutarate + CO2 + NADPH + H+ (R00267, EC 1.1.1.42). Catalysed by isocitrate dehydrogenase: BWR18_06895, BWR18_07470.
  NADP+ => NADPH. 6-Phospho-D-gluconate + NADP+ <=> D-Ribulose 5-phosphate + CO2 + NADPH + H+ (R01528, EC 1.1.1.44). Catalysed by 6-phosphogluconate dehydrogenase: BWR18_19905.
  NADP+ => NADPH. beta-D-Glucose 6-phosphate + NADP+ <=> D-Glucono-1,5-lactone 6-phosphate + NADPH + H+ (R02736, EC 1.1.1.363, 1.1.1.49). Catalysed by glucose-6-phosphate 1-dehydrogenase: BWR18_07575.

The pathway described above: Glutathione metabolism - Tateyamaria omphalii
KEGG pathway tom00480
Class: Metabolism > Metabolism of other amino acids

[Modules complete in this genome]
  Glutathione biosynthesis, glutamate => glutathione (M00118)
